Peptidoglycan biosynthesis in Aliivibrio sp.
Subsystem of Aliivibrio_sp__A26_bc70__testmultiplegenomes_RAST_fbamodel_SEED_model (TheMEMOLab/SalmonMicrobialGenomeAtlas_SMGA), a genome-scale metabolic model of Aliivibrio sp.. It holds 7 reactions and 5 genes.
The model file names no subsystems; reactions are grouped by the subsystem or pathway that their identifiers have in BiGG, VMH, KEGG or MetaCyc, so a group may be only a fragment of its pathway.

1. UDP-N-acetylmuramoyl-L-alanyl-D-glutamyl-L-lysine:alanyl-D-alanine (rxn03141_c0), EC 6.3.2.10
   ATP + Ala-Ala + UDP-N-acetylmuramoyl-L-alanyl-gamma-D-glutamyl-L-lysine -> ADP + Phosphate + H+ + UDPMurAc(oyl-L-Ala-D-gamma-Glu-L-Lys-D-Ala-D-Ala)  (cytosol_0)
   Genes: Aliivibrio_sp._A26_bc70__testmultiplegenomes.RAST.CDS.2505

2. UDPMurAcoyl L Ala D gamma Glu L Lys D Ala D Ala undecaprenyl phosphate phospho N acetylmuramoyl pentapeptide transferase (rxn03903_c0), EC 2.7.8.13
   Undecaprenylphosphate + UDPMurAc(oyl-L-Ala-D-gamma-Glu-L-Lys-D-Ala-D-Ala) <-> UMP + MurAc(oyl-L-Ala-D-gamma-Glu-L-Lys-D-Ala-D-Ala)-diphospho- undecaprenol  (cytosol_0)
   Genes: Aliivibrio_sp._A26_bc70__testmultiplegenomes.RAST.CDS.2504

3. UDP N acetylmuramoyl L alanyl gamma D glutamyl meso 2 6 diaminopimeloyl D alanyl D alanine undecaprenyl phosphate phospho N acetylmuramoyl pentapeptide transferase (rxn03904_c0), EC 2.7.8.13
   Undecaprenylphosphate + UDP-N-acetylmuramoyl-L-alanyl-D-glutamyl-6-carboxy-L-lysyl-D-alanyl- D-alanine <-> UMP + Undecaprenyl-diphospho-N-acetylmuramoyl-L-alanyl-D-glutamyl-meso-2-6-diaminopimeloyl-D-alanyl-D-alanine  (cytosol_0)
   Genes: Aliivibrio_sp._A26_bc70__testmultiplegenomes.RAST.CDS.2504

4. UDP N acetyl D glucosamine undecaprenyl diphospho N acetylmuramoyl L alanyl gamma D glutamyl meso 2 6 diaminopimeloyl D alanyl D alanine 4 beta N acetylglucosaminlytransferase (rxn03408_c0), EC 2.4.1.227
   UDP-N-acetylglucosamine + Undecaprenyl-diphospho-N-acetylmuramoyl-L-alanyl-D-glutamyl-meso-2-6-diaminopimeloyl-D-alanyl-D-alanine <-> UDP + Undecaprenyl-diphospho-N-acetylmuramoyl--N-acetylglucosamine-L-ala-D-glu-meso-2-6-diaminopimeloyl-D-ala-D-ala  (cytosol_0)
   Genes: Aliivibrio_sp._A26_bc70__testmultiplegenomes.RAST.CDS.2501

5. UDP N acetyl D glucosamine N acetyl alpha D muramyloyl L Ala gamma D Glu L Lys D Ala D Ala diphosphoundecaprenol 4 beta N acetylglucosaminlytransferase (rxn03933_c0), EC 2.4.1.227
   UDP-N-acetylglucosamine + MurAc(oyl-L-Ala-D-gamma-Glu-L-Lys-D-Ala-D-Ala)-diphospho- undecaprenol <-> UDP + Undecaprenyl-diphospho-N-acetylmuramoyl-(N-acetylglucosamine)-L-alanyl-gamma-D-glutamyl-L-lysyl-D-alanyl-D-alanine  (cytosol_0)
   Genes: Aliivibrio_sp._A26_bc70__testmultiplegenomes.RAST.CDS.2501

6. Undecaprenyl diphospho N acetylmuramoyl N acetylglucosamine L alanyl gamma D glutamyl L lysyl D alanyl D alanine ammonia ligase ADP forming (rxn03407_c0), EC 6.3.5.-
   ATP + NH3 + Undecaprenyl-diphospho-N-acetylmuramoyl-(N-acetylglucosamine)-L-alanyl-gamma-D-glutamyl-L-lysyl-D-alanyl-D-alanine -> ADP + Phosphate + H+ + Undecaprenyl-diphospho-N-acetylmuramoyl-(N-acetylglucosamine)-L-alanyl-D-isoglutaminyl-L-lysyl-D-alanyl-D-alanine  (cytosol_0)
   Genes: Aliivibrio_sp._A26_bc70__testmultiplegenomes.RAST.CDS.20

7. Undecaprenyl-diphosphate phosphohydrolase (rxn03901_c0), EC 3.6.1.27
   H2O + Bactoprenyl diphosphate -> Phosphate + 2 H+ + Undecaprenylphosphate  (cytosol_0)
   Genes: Aliivibrio_sp._A26_bc70__testmultiplegenomes.RAST.CDS.448

Genes: Aliivibrio_sp._A26_bc70__testmultiplegenomes.RAST.CDS.2501, Aliivibrio_sp._A26_bc70__testmultiplegenomes.RAST.CDS.2504, Aliivibrio_sp._A26_bc70__testmultiplegenomes.RAST.CDS.20, Aliivibrio_sp._A26_bc70__testmultiplegenomes.RAST.CDS.2505, Aliivibrio_sp._A26_bc70__testmultiplegenomes.RAST.CDS.448